Pathway: Glyoxylate and dicarboxylate metabolism - Kocuria rosea
KEGG pathway krs00630
Organism: Kocuria rosea (Prokaryotes > Bacteria > Actinomycetota > Kocuria)
The steps and any description are KEGG's general ones. This genome's genes are matched to them by orthology.
Class: Metabolism > Carbohydrate metabolism

Glyoxylate cycle (module M00012, complete in this genome)
Step 1: Acetyl-CoA + Oxaloacetate <=> Citrate. Citrate + CoA <=> Acetyl-CoA + H2O + Oxaloacetate (R00351, EC 2.3.3.1). Catalysed by citrate synthase: EQG70_16995, EQG70_06400.
Step 2: Citrate <=> cis-Aconitate. Citrate <=> cis-Aconitate + H2O (R01325, EC 4.2.1.3). Catalysed by aconitate hydratase: EQG70_10960, EQG70_08795.
Step 3: cis-Aconitate <=> Isocitrate. Isocitrate <=> cis-Aconitate + H2O (R01900, EC 4.2.1.3). Catalysed by aconitate hydratase: EQG70_10960, EQG70_08795.
Step 4: Isocitrate => Glyoxylate. Isocitrate <=> Succinate + Glyoxylate (R00479, EC 4.1.3.1). Catalysed by isocitrate/methylisocitrate lyase: aceA (EQG70_05325).
Step 5: Acetyl-CoA + Glyoxylate <=> (S)-Malate. (S)-Malate + CoA <=> Acetyl-CoA + H2O + Glyoxylate (R00472, EC 2.3.3.9). Catalysed by malate synthase: aceB (EQG70_15685), EQG70_05330.
Step 6: (S)-Malate <=> Oxaloacetate. (S)-Malate + NAD+ <=> Oxaloacetate + NADH + H+ (R00342, EC 1.1.1.37). Catalysed by malate dehydrogenase: EQG70_11050.

Photorespiration (module M00532, partly present)
Step 1: D-Ribulose 1,5-bisphosphate => 2-Phosphoglycolate + 3-Phospho-D-glycerate. Reaction R03140. No gene is listed for this step.
Step 2: 2-Phosphoglycolate => Glycolate. 2-Phosphoglycolate + H2O <=> Glycolate + Orthophosphate (R01334, EC 3.1.3.18). Catalysed by phosphoglycolate phosphatase: EQG70_10495, EQG70_14025.
Step 3: Glycolate + Oxygen <=> Glyoxylate + Hydrogen peroxide. Reaction R00475. No gene is listed for this step.
Step 4: Hydrogen peroxide => Oxygen. 2 Hydrogen peroxide <=> Oxygen + 2 H2O (R00009, EC 1.11.1.6). Catalysed by catalase: EQG70_11585, EQG70_14910.
Step 5: From the product of step 3: Glyoxylate + L-Glutamate => 2-Oxoglutarate + Glycine. Glycine + 2-Oxoglutarate <=> Glyoxylate + L-Glutamate (R00372, EC 2.6.1.44). Catalysed by alanine-glyoxylate transaminase / serine-glyoxylate transaminase / serine-pyruvate transaminase: EQG70_03855.
- Alternative to step 5: Glyoxylate => Glycine. L-Alanine + Glyoxylate <=> Pyruvate + Glycine (R00369, EC 2.6.1.44). Catalysed by alanine-glyoxylate transaminase / serine-glyoxylate transaminase / serine-pyruvate transaminase: EQG70_03855.
Step 6: Glycine => L-Serine. 5,10-Methylenetetrahydrofolate + Glycine + H2O <=> Tetrahydrofolate + L-Serine (R00945, EC 2.1.2.1). Catalysed by glycine hydroxymethyltransferase: EQG70_13340, EQG70_16530.
Step 7: L-Serine + Glyoxylate <=> Hydroxypyruvate + Glycine (R00588, EC 2.6.1.45). Catalysed by alanine-glyoxylate transaminase / serine-glyoxylate transaminase / serine-pyruvate transaminase: EQG70_03855.
Step 8: Hydroxypyruvate => D-Glycerate. D-Glycerate + NAD+ <=> Hydroxypyruvate + NADH + H+ (R01388, EC 1.1.1.26). Catalysed by glyoxylate reductase: EQG70_17285.
Step 9: D-Glycerate => 3-Phospho-D-glycerate. Reaction R01514. No gene is listed for this step.
Step 10: From the product of step 7: Glycine => Ammonia. Glycine + Tetrahydrofolate + NAD+ <=> 5,10-Methylenetetrahydrofolate + Ammonia + CO2 + NADH + H+ (R01221, EC 1.4.1.27). Catalysed by glycine cleavage system P protein (glycine dehydrogenase): gcvP (EQG70_00260), gcvP (EQG70_05710); dihydrolipoyl dehydrogenase: lpdA (EQG70_11090); glycine cleavage system T protein (aminomethyltransferase): gcvT (EQG70_00255); glycine cleavage system H protein: gcvH (EQG70_11370), gcvH (EQG70_00250).

Further reactions
- Acetyl-CoA => Acetoacetyl-CoA. 2 Acetyl-CoA <=> CoA + Acetoacetyl-CoA (R00238, EC 2.3.1.9). Catalysed by acetyl-CoA C-acetyltransferase: EQG70_02135, EQG70_12185, EQG70_03495, EQG70_04855.
- Propanoyl-CoA => (S)-Methylmalonyl-CoA. ATP + Propanoyl-CoA + HCO3- <=> ADP + Orthophosphate + (S)-Methylmalonyl-CoA (R01859, EC 6.4.1.3). Catalysed by acetyl-CoA/propionyl-CoA/long-chain acyl-CoA carboxylase, biotin carboxylase, biotin carboxyl carrier protein: EQG70_16355, EQG70_12285; propionyl-CoA/long-chain acyl-CoA carboxylase carboxyl transferase subunit: EQG70_12240.
- Glyoxylate => 2-Hydroxy-3-oxopropanoate. 2 Glyoxylate <=> 2-Hydroxy-3-oxopropanoate + CO2 (R00013, EC 4.1.1.47). Catalysed by tartronate-semialdehyde synthase: gcl (EQG70_15710).
- Formate <=> CO2. Formate + NAD+ <=> H+ + CO2 + NADH (R00519, EC 1.17.1.9). Catalysed by formate dehydrogenase major subunit: EQG70_16420, EQG70_16425; formate dehydrogenase iron-sulfur subunit: EQG70_16430.
- 2-Oxoglutarate + Glyoxylate => 2-Hydroxy-3-oxoadipate. 2-Hydroxy-3-oxoadipate + CO2 <=> 2-Oxoglutarate + Glyoxylate (R00474, EC 2.2.1.5). Catalysed by multifunctional 2-oxoglutarate metabolism enzyme: EQG70_06975.
- Glycolate <=> Glyoxylate. Glycolate + NAD+ <=> Glyoxylate + NADH + H+ (R00717, EC 1.1.1.26). Catalysed by glyoxylate reductase: EQG70_17285.
- L-Glutamate => L-Glutamine. ATP + L-Glutamate + Ammonia <=> ADP + Orthophosphate + L-Glutamine (R00253, EC 6.3.1.2). Catalysed by glutamine synthetase: glnA (EQG70_11130), glnA (EQG70_11140), EQG70_02750.
- Hydroxypyruvate <=> 2-Hydroxy-3-oxopropanoate (R01394, EC 5.3.1.22). Catalysed by hydroxypyruvate isomerase: EQG70_15700, EQG70_10675.
- D-Glycerate <=> 2-Hydroxy-3-oxopropanoate. D-Glycerate + NAD+ <=> 2-Hydroxy-3-oxopropanoate + NADH + H+ (R01745, EC 1.1.1.60). Catalysed by 2-hydroxy-3-oxopropionate reductase: EQG70_15705.
- D-Glycerate <=> 2-Hydroxy-3-oxopropanoate. D-Glycerate + NADP+ <=> 2-Hydroxy-3-oxopropanoate + NADPH + H+ (R01747, EC 1.1.1.60). Catalysed by 2-hydroxy-3-oxopropionate reductase: EQG70_15705.
- D-Glycerate => 2-Phospho-D-glycerate. D-Glycerate + ATP <=> 2-Phospho-D-glycerate + ADP (R08572, EC 2.7.1.165). Catalysed by glycerate 2-kinase: EQG70_15715, EQG70_16220.
- Acetate => Acetyl-CoA. ATP + Acetate + CoA <=> AMP + Diphosphate + Acetyl-CoA (R00235, EC 6.2.1.1). Catalysed by acetyl-CoA synthetase: EQG70_14160, EQG70_03585, acs (EQG70_05045).
- N-Formylderivatives => Formate. Formamide + H2O <=> Formate + Ammonia (R00524, EC 3.5.1.49). Catalysed by formamidase: EQG70_15810.
- N-Formylderivatives => Formate. 10-Formyltetrahydrofolate + H2O <=> Formate + Tetrahydrofolate (R00944, EC 3.5.1.10). Catalysed by formyltetrahydrofolate deformylase: purU (EQG70_16160), purU (EQG70_16560), purU (EQG70_13495).
- meso-Tartaric acid <=> 2-Hydroxy-3-oxosuccinate. meso-Tartaric acid + NAD+ <=> 2-Hydroxy-3-oxosuccinate + NADH + H+ (R02545, EC 1.1.1.93). Catalysed by tartrate dehydrogenase/decarboxylase / D-malate dehydrogenase: EQG70_03565, EQG70_08270.
- (R,R)-Tartaric acid <=> 2-Hydroxy-3-oxosuccinate. (R,R)-Tartaric acid + NAD+ <=> 2-Hydroxy-3-oxosuccinate + NADH + H+ (R06180, EC 1.1.1.93). Catalysed by tartrate dehydrogenase/decarboxylase / D-malate dehydrogenase: EQG70_03565, EQG70_08270.

Modules complete in this genome
- Glyoxylate cycle (M00012)
- Glycine cleavage system (M00621)
